Pathway: Folate biosynthesis - Streptomyces olivoreticuli
KEGG pathway sov00790
Organism: Streptomyces olivoreticuli (Prokaryotes > Bacteria > Actinomycetota > Streptomyces)
Genes are placed on KEGG's reference pathway by orthology. The organism may not use every step.
Class: Metabolism > Metabolism of cofactors and vitamins

Tetrahydrofolate biosynthesis, GTP => THF (module M00126, partly present)
1) GTP => Formamidopyrimidine nucleoside triphosphate. GTP + H2O <=> Formamidopyrimidine nucleoside triphosphate (R00428, EC 3.5.4.16). Catalysed by GTP cyclohydrolase IA: folE (QZH56_01890), folE (QZH56_14885).
2) Formamidopyrimidine nucleoside triphosphate => 2,5-Diaminopyrimidine nucleoside triphosphate. Formamidopyrimidine nucleoside triphosphate + H2O <=> 2,5-Diaminopyrimidine nucleoside triphosphate + Formate (R05046, EC 3.5.4.16). Catalysed by GTP cyclohydrolase IA: folE.
3) 2,5-Diaminopyrimidine nucleoside triphosphate <=> 2,5-Diamino-6-(5'-triphosphoryl-3',4'-trihydroxy-2'-oxopentyl)-amino-4-oxopyrimidine (R05048, EC 3.5.4.16). Catalysed by GTP cyclohydrolase IA: folE.
4) 2,5-Diamino-6-(5'-triphosphoryl-3',4'-trihydroxy-2'-oxopentyl)-amino-4-oxopyrimidine => 7,8-Dihydroneopterin 3'-triphosphate. 7,8-Dihydroneopterin 3'-triphosphate + H2O <=> 2,5-Diamino-6-(5'-triphosphoryl-3',4'-trihydroxy-2'-oxopentyl)-amino-4-oxopyrimidine (R04639, EC 3.5.4.16). Catalysed by GTP cyclohydrolase IA: folE.
5) 7,8-Dihydroneopterin 3'-triphosphate => Dihydroneopterin phosphate. Reaction R04638. No gene is listed for this step.
6) Dihydroneopterin phosphate => 7,8-Dihydroneopterin. Reaction R04621. No gene is listed for this step.
Alternative to steps 5-6: 7,8-Dihydroneopterin 3'-triphosphate => 7,8-Dihydroneopterin. 7,8-Dihydroneopterin 3'-triphosphate + 3 H2O <=> 7,8-Dihydroneopterin + 3 Orthophosphate (R04620, EC 3.1.3.1). Catalysed by alkaline phosphatase D: family.
7) 7,8-Dihydroneopterin => 6-(Hydroxymethyl)-7,8-dihydropterin. 7,8-Dihydroneopterin <=> Glycolaldehyde + 6-(Hydroxymethyl)-7,8-dihydropterin (R03504, EC 4.1.2.25). Catalysed by 7,8-dihydroneopterin aldolase/epimerase/oxygenase: folB (QZH56_14860).
8) 6-(Hydroxymethyl)-7,8-dihydropterin => 6-Hydroxymethyl-7,8-dihydropterin diphosphate. ATP + 6-(Hydroxymethyl)-7,8-dihydropterin <=> AMP + 6-Hydroxymethyl-7,8-dihydropterin diphosphate (R03503, EC 2.7.6.3). Catalysed by 2-amino-4-hydroxy-6-hydroxymethyldihydropteridine diphosphokinase: folK (QZH56_14855).
9) From the product of step 7: 6-(Hydroxymethyl)-7,8-dihydropterin => Dihydropteroate. 6-(Hydroxymethyl)-7,8-dihydropterin + 4-Aminobenzoate <=> Dihydropteroate + H2O (R03066, EC 2.5.1.15). Catalysed by dihydropteroate synthase: folP (QZH56_14870).
10) From the product of step 8: 6-Hydroxymethyl-7,8-dihydropterin diphosphate => Dihydropteroate. 6-Hydroxymethyl-7,8-dihydropterin diphosphate + 4-Aminobenzoate <=> Diphosphate + Dihydropteroate (R03067, EC 2.5.1.15). Catalysed by dihydropteroate synthase: folP.
11) Dihydropteroate => Dihydrofolate. ATP + Dihydropteroate + L-Glutamate <=> ADP + Orthophosphate + Dihydrofolate (R02237, EC 6.3.2.12, 6.3.2.17). Catalysed by dihydrofolate synthase / folylpolyglutamate synthase: QZH56_24420.
12) Dihydrofolate <=> Tetrahydrofolate. Reaction R00936 or R00939. No gene is listed for this step.

PreQ1 biosynthesis, GTP => 7-Aminomethyl-7-deazaguanine (module M00988, partly present)
1) GTP => Formamidopyrimidine nucleoside triphosphate. Reaction R00428 (folE), as in step 1 of module M00126.
2) Formamidopyrimidine nucleoside triphosphate => 2,5-Diaminopyrimidine nucleoside triphosphate. Reaction R05046 (folE), as in step 2 of module M00126.
3) 2,5-Diaminopyrimidine nucleoside triphosphate => 2,5-Diamino-6-(5'-triphosphoryl-3',4'-trihydroxy-2'-oxopentyl)-amino-4-oxopyrimidine. Reaction R05048 (folE), as in step 3 of module M00126.
4) 2,5-Diamino-6-(5'-triphosphoryl-3',4'-trihydroxy-2'-oxopentyl)-amino-4-oxopyrimidine => 7,8-Dihydroneopterin 3'-triphosphate. Reaction R04639 (folE), as in step 4 of module M00126.
5) 7,8-Dihydroneopterin 3'-triphosphate => 6-Carboxy-5,6,7,8-tetrahydropterin. 7,8-Dihydroneopterin 3'-triphosphate + H2O <=> 6-Carboxy-5,6,7,8-tetrahydropterin + Acetaldehyde + Triphosphate (R09959, EC 4.1.2.50). Catalysed by 6-pyruvoyltetrahydropterin/6-carboxytetrahydropterin synthase: QZH56_01900.
6) 6-Carboxy-5,6,7,8-tetrahydropterin => 7-Carboxy-7-carbaguanine. Reaction R10002. No gene is listed for this step.
7) 7-Carboxy-7-carbaguanine => 7-Cyano-7-carbaguanine. 2 ATP + Ammonia + 7-Carboxy-7-carbaguanine <=> 2 AMP + 2 Diphosphate + 7-Cyano-7-carbaguanine (R09978, EC 6.3.4.20). Catalysed by 7-cyano-7-deazaguanine synthase: QZH56_01905.
8) 7-Cyano-7-carbaguanine => 7-Aminomethyl-7-carbaguanine. Reaction R07605. No gene is listed for this step.

Molybdenum cofactor biosynthesis, GTP => molybdenum cofactor (module M00880, partly present)
1) GTP => (8S)-3',8-Cyclo-7,8-dihydroguanosine 5'-triphosphate. GTP + S-Adenosyl-L-methionine + Reduced acceptor <=> (8S)-3',8-Cyclo-7,8-dihydroguanosine 5'-triphosphate + 5'-Deoxyadenosine + L-Methionine + Acceptor (R09394, EC 4.1.99.22). Catalysed by GTP 3',8-cyclase: moaA (QZH56_27975).
2) (8S)-3',8-Cyclo-7,8-dihydroguanosine 5'-triphosphate => Precursor Z. (8S)-3',8-Cyclo-7,8-dihydroguanosine 5'-triphosphate + H2O <=> Precursor Z + Diphosphate (R11372, EC 4.6.1.17). Catalysed by cyclic pyranopterin monophosphate synthase: moaC (QZH56_21450).
3) Precursor Z => Molybdopterin. Precursor Z + 2 Thiocarboxy-[sulfur-carrier protein] <=> Molybdopterin + 2 Sulfur-carrier protein (R09395, EC 2.8.1.12). Catalysed by molybdopterin synthase catalytic subunit: QZH56_10665.
4) Molybdopterin => Adenylated molybdopterin. Reaction R09726. No gene is listed for this step.
5) Adenylated molybdopterin => Molybdoenzyme molybdenum cofactor. Adenylated molybdopterin + Molybdate <=> Molybdoenzyme molybdenum cofactor + AMP + H2O (R09735, EC 2.10.1.1). Catalysed by molybdopterin molybdotransferase: QZH56_18305, QZH56_21445.

Further reactions
GTP => 2,5-Diamino-6-(5-phospho-D-ribosylamino)pyrimidin-4(3H)-one. GTP + 4 H2O <=> Formate + 2,5-Diamino-6-(5-phospho-D-ribosylamino)pyrimidin-4(3H)-one + 2 Orthophosphate (R00425, EC 3.5.4.25). Catalysed by 3,4-dihydroxy 2-butanone 4-phosphate synthase / GTP cyclohydrolase II: QZH56_30665.
7,8-Dihydroneopterin 3'-triphosphate => 6-Pyruvoyltetrahydropterin. 7,8-Dihydroneopterin 3'-triphosphate <=> 6-Pyruvoyltetrahydropterin + Triphosphate (R04286, EC 4.2.3.12). Catalysed by 6-pyruvoyltetrahydropterin/6-carboxytetrahydropterin synthase: QZH56_01900.
7,8-Dihydroneopterin => 7,8-Dihydroxanthopterin. 7,8-Dihydroneopterin + Oxygen <=> 7,8-Dihydroxanthopterin + Formate + Glycolaldehyde (R11037, EC 1.13.11.81). Catalysed by 7,8-dihydroneopterin aldolase/epimerase/oxygenase: folB.
7,8-Dihydroneopterin <=> 7,8-Dihydromonapterin (R11073, EC 5.1.99.8). Catalysed by 7,8-dihydroneopterin aldolase/epimerase/oxygenase: folB.
Tetrahydrofolate <=> THF-L-glutamate. ATP + Tetrahydrofolate + L-Glutamate <=> ADP + Orthophosphate + THF-L-glutamate (R00942, EC 6.3.2.17). Catalysed by dihydrofolate synthase / folylpolyglutamate synthase: QZH56_24420.
6-Pyruvoyltetrahydropterin => 6-Lactoyl-5,6,7,8-tetrahydropterin. 6-Lactoyl-5,6,7,8-tetrahydropterin + NADP+ <=> 6-Pyruvoyltetrahydropterin + NADPH + H+ (R04285, EC 1.1.1.184). Catalysed by carbonyl reductase 1: QZH56_32140.
Tetrahydrobiopterin => 4a-Hydroxytetrahydrobiopterin. L-Phenylalanine + Tetrahydrobiopterin + Oxygen <=> L-Tyrosine + 4a-Hydroxytetrahydrobiopterin (R07211, EC 1.14.16.1). Catalysed by phenylalanine-4-hydroxylase: QZH56_16305.
4a-Hydroxytetrahydrobiopterin => Dihydrobiopterin. 4a-Hydroxytetrahydrobiopterin <=> Dihydrobiopterin + H2O (R04734, EC 4.2.1.96). Catalysed by 4a-hydroxytetrahydrobiopterin dehydratase: QZH56_05255.
7,8-Dihydrobiopterin => Tetrahydrobiopterin. Tetrahydrobiopterin + NADP+ <=> 7,8-Dihydrobiopterin + NADPH + H+ (R11765, EC 1.5.1.33). Catalysed by pteridine reductase: QZH56_00710.
Sepiapterin => 7,8-Dihydrobiopterin. 7,8-Dihydrobiopterin + NADP+ <=> Sepiapterin + NADPH + H+ (R02975, EC 1.1.1.184). Catalysed by carbonyl reductase 1: QZH56_32140.
Chorismate => 4-Amino-4-deoxychorismate. Chorismate + L-Glutamine <=> 4-Amino-4-deoxychorismate + L-Glutamate (R01716, EC 2.6.1.85). Catalysed by para-aminobenzoate synthetase component II: QZH56_18135; para-aminobenzoate synthetase component I: QZH56_29770; para-aminobenzoate synthetase: pabB (QZH56_07310).
Biopterin => Tetrahydrobiopterin. Tetrahydrobiopterin + 2 NADP+ <=> Biopterin + 2 NADPH + 2 H+ (R01812, EC 1.5.1.33). Catalysed by pteridine reductase: QZH56_00710.
Biopterin => 7,8-Dihydrobiopterin. 7,8-Dihydrobiopterin + NADP+ <=> Biopterin + NADPH + H+ (R12644, EC 1.5.1.33). Catalysed by pteridine reductase: QZH56_00710.
THF-polyglutamate <=> THF-polyglutamate. ATP + THF-polyglutamate(n) + L-Glutamate <=> ADP + Orthophosphate + THF-polyglutamate(n+1) (R04241, EC 6.3.2.17). Catalysed by dihydrofolate synthase / folylpolyglutamate synthase: QZH56_24420.

Other genes on the map
QZH56_27075: alkaline phosphatase
[EC:3.1.3.1]
